# Amino acid metabolism > biosynthesis > pyruvate family > pyruvate-derived amino acids > ketol-acid reductoisomerase

Organism: Pisum sativum
Source: MapMan bin assignment (PLAZA 5.0)

Genes assigned to this bin (1):
- Psat7g165680

Identifier: 4.1.3.2.2
Parent bin: Amino acid metabolism > biosynthesis > pyruvate family > pyruvate-derived amino acids
